Lipopolysaccharide biosynthesis in Bacteroides fragilis BOB25
Subsystem of AGORA2 Bacteroides fragilis BOB25, a genome-scale metabolic model of Bacteroides fragilis BOB25, version 2.01. It holds 30 reactions and 12 genes.

1. 3-deoxy-D-manno-octulosonic-acid 8-phosphate synthease, reversible (KDOPSr), EC 2.5.1.55
   D-Arabinose 5-phosphate + H2O + Phosphoenolpyruvate ⇌ 3-Deoxy-D-manno-octulosonate 8-phosphate + phosphate  (cytosol)
   Genes: Bacteroides_fragilis_BOB25__.RAST.CDS.937
   MetaNetX MNXR3176

2. 3-deoxy-manno-octulosonate-8-phosphatase (KDOPP), EC 3.1.3.45
   H2O + 3-Deoxy-D-manno-octulosonate 8-phosphate → 3-Deoxy-D-manno-2-octulosonate + phosphate  (cytosol)
   Genes: Bacteroides_fragilis_BOB25__.RAST.CDS.3174
   MetaNetX MNXR3175

3. 3-deoxy-manno-octulosonate cytidylyltransferase (KDOCT2), EC 2.7.7.38
   CTP + 3-Deoxy-D-manno-2-octulosonate → CMP-3-deoxy-D-manno-octulosonate + Diphosphate  (cytosol)
   Genes: Bacteroides_fragilis_BOB25__.RAST.CDS.2086
   MetaNetX MNXR69298

4. 3-deoxy-D-manno-octulosonic acid transferase (CDOSKT), EC 2.4.99.13
   CMP-3-deoxy-D-manno-octulosonate + KDO-lipid IV(A) ⇌ CMP + H+ + KDO(2)-lipid IV(A)  (cytosol)
   MetaNetX MNXR3620

5. Endotoxin Synthesis (lauroyl transferase) (EDTXS1), EC 2.3.1.-
   Dodecanoyl-ACP (n-C12:0ACP) + KDO(2)-lipid IV(A) → acyl carrier protein + KDO(2)-lipid IV(A) with laurate  (cytosol)
   Genes: Bacteroides_fragilis_BOB25__.RAST.CDS.3730
   MetaNetX MNXR37169

6. Endotoxin Synthesis (myristoyl transferase) (EDTXS2), EC 2.3.1.-
   KDO(2)-lipid IV(A) with laurate + Myristoyl-ACP (n-C14:0ACP) → acyl carrier protein + KDO(2)-lipid (A)  (cytosol)
   MetaNetX MNXR26675

7. heptosyltransferase I (LPS core synthesis) (HEPT1), EC 2.4.1.-
   ADP-L-glycero-D-manno-heptose + KDO(2)-lipid (A) → ADP + H+ + heptosyl-kdo2-lipidA  (cytosol)
   MetaNetX MNXR2941

8. heptosyltransferase II (LPS core synthesis) (HEPT2), EC 2.4.1.-
   ADP-L-glycero-D-manno-heptose + heptosyl-kdo2-lipidA → ADP + H+ + heptosyl-heptosyl-kdo2-lipidA  (cytosol)
   MetaNetX MNXR2942

9. LPS heptose kinase I (LPS core synthesis) (HEPK1), EC 2.7.1.166
   ATP + heptosyl-heptosyl-kdo2-lipidA → ADP + H+ + phospho-heptosyl-heptosyl-kdo2-lipidA  (cytosol)
   MetaNetX MNXR69227

10. heptosyltransferase III (LPS core synthesis) (HEPT3), EC 2.4.1.-
   ADP-L-glycero-D-manno-heptose + phospho-heptosyl-heptosyl-kdo2-lipidA → ADP + H+ + heptosyl-phospho-heptosyl-heptosyl-kdo2-lipidA  (cytosol)
   MetaNetX MNXR83108

11. LPS heptose kinase II (LPS core synthesis) (HEPK2), EC 2.7.1.167
   ATP + heptosyl-phospho-heptosyl-heptosyl-kdo2-lipidA → ADP + H+ + phospho-heptosyl-phospho-heptosyl-heptosyl-kdo2-lipidA  (cytosol)
   MetaNetX MNXR69228

12. 3-deoxy-D-manno-octulosonic acid transferase III (LPS core biosynthesis) (MOAT3C), EC 2.4.99.12
   CMP-3-deoxy-D-manno-octulosonate + phospho-heptosyl-phospho-heptosyl-heptosyl-kdo2-lipidA → CMP + H+ + kdo-phospho-heptosyl-phospho-heptosyl-heptosyl-kdo2-lipidA  (cytosol)
   MetaNetX MNXR69478

13. rhamnosyltransferase I (LPS core biosynthesis) (RHAT1), EC 2.4.1.-
   dTDP-L-rhamnose + kdo-phospho-heptosyl-phospho-heptosyl-heptosyl-kdo2-lipidA → dTDP + H+ + inner core oligosaccharide lipid A (E coli)  (cytosol)
   MetaNetX MNXR94267

14. glucosyltransferase I (LPS core synthesis) (GLCTR1), EC 2.4.1.-
   inner core oligosaccharide lipid A (E coli) + UDPglucose → glucosyl-inner core oligosaccharide lipid A + H+ + UDP  (cytosol)
   MetaNetX MNXR94192

15. galactosyltransferase I (LPS core synthesis) (GALT1), EC 2.4.1.-
   glucosyl-inner core oligosaccharide lipid A + UDPglucose → galactosyl-glucosyl-inner core oligosaccharide lipid A + H+ + UDP  (cytosol)
   MetaNetX MNXR69104

16. glucosyltransferase II (LPS core synthesis) (GLCTR2), EC 2.4.1.-
   galactosyl-glucosyl-inner core oligosaccharide lipid A + UDPglucose → glucosyl-galactosyl-glucosyl-inner core oligosaccharide lipid A + H+ + UDP  (cytosol)
   MetaNetX MNXR69158

17. glucosyltransferase III (LPS core synthesis) (GLCTR3), EC 2.4.1.-
   glucosyl-galactosyl-glucosyl-inner core oligosaccharide lipid A + UDPglucose → glucosyl-glucosyl-galactosyl-glucosyl-inner core oligosaccharide lipid A + H+ + UDP  (cytosol)
   MetaNetX MNXR69159

18. heptosyltransferase IV (LPS core synthesis) (HEPT4), EC 2.4.1.56
   ADP-L-glycero-D-manno-heptose + glucosyl-glucosyl-galactosyl-glucosyl-inner core oligosaccharide lipid A → ADP + core oligosaccharide lipid A + H+  (cytosol)
   MetaNetX MNXR83109

19. 3-deoxy-D-manno-octulosonic acid transferase (MOAT), EC 2.4.99.12
   CMP-3-deoxy-D-manno-octulosonate + 2,3,23-Tetrakis(beta-hydroxymyristoyl)-D-glucosaminyl-1,6-beta-D-glucosamine 1,4-bisphosphate → CMP + H+ + KDO-lipid IV(A)  (cytosol)
   MetaNetX MNXR3619

20. sedoheptulose 7-phosphate isomerase (reversible) (S7PIr), EC 5.3.1.-
   Sedoheptulose 7-phosphate ⇌ D-Glycero-D-manno-heptose 7-phosphate  (cytosol)
   MetaNetX MNXR19002

21. D-glycero-D-manno-heptose 7-phosphate kinase (GMHEPK), EC 2.7.1.167, 2.7.7.70
   ATP + D-Glycero-D-manno-heptose 7-phosphate → ADP + D-Glycero-D-manno-heptose 1,7-bisphosphate + H+  (cytosol)
   MetaNetX MNXR58824

22. D-glycero-D-manno-heptose 1,7-bisphosphate phosphatase (GMHEPPA), EC 3.1.3.82, 3.1.3.83
   D-Glycero-D-manno-heptose 1,7-bisphosphate + H2O → D-Glycero-D-manno-heptose 1-phosphate + phosphate  (cytosol)
   MetaNetX MNXR2786

23. D-glycero-D-manno-hepose 1-phosphate adenyltransferase (GMHEPAT), EC 2.7.1.167, 2.7.7.70
   ATP + D-Glycero-D-manno-heptose 1-phosphate + H+ → ADP-D-glycero-D-manno-heptose + Diphosphate  (cytosol)
   MetaNetX MNXR74523

24. ADP-D-glycero-D-manno-heptose epimerase (AGMHE), EC 5.1.3.20
   ADP-D-glycero-D-manno-heptose → ADP-L-glycero-D-manno-heptose  (cytosol)
   MetaNetX MNXR74422

25. dTDP-4-dehydrorhamnose reductase, reversible (TDPDRRr), EC 1.1.1.133
   dTDP-4-dehydro-6-deoxy-L-mannose(2-) + H+ + NADPH ⇌ dTDP-L-rhamnose + NADP+  (cytosol)
   Genes: Bacteroides_fragilis_BOB25__.RAST.CDS.1217 or Bacteroides_fragilis_BOB25__.RAST.CDS.2056 or Bacteroides_fragilis_BOB25__.RAST.CDS.1694
   MetaNetX MNXR69950

26. UDP-3-O-acetylglucosamine deacetylase (UHGADA), EC 3.5.1.108
   H2O + UDP-3-O-(3-hydroxytetradecanoyl)-N-acetylglucosamine → Acetate + UDP-3-O-(3-hydroxytetradecanoyl)-D-glucosamine  (cytosol)
   MetaNetX MNXR56025

27. UDP-3-O-(3-hydroxymyristoyl)glucosamine acyltransferase (U23GAAT), EC 2.3.1.191
   (R)-3-Hydroxytetradecanoyl-[acyl-carrier protein] + UDP-3-O-(3-hydroxytetradecanoyl)-D-glucosamine → acyl carrier protein + H+ + UDP-2,3-bis(3-hydroxytetradecanoyl)glucosamine  (cytosol)
   Genes: Bacteroides_fragilis_BOB25__.RAST.CDS.823
   MetaNetX MNXR38093

28. Lipid A disaccaride synthase (LPADSS), EC 2.4.1.182
   2,3-Bis(3-hydroxytetradecanoyl)-beta-D-glucosaminyl 1-phosphate + UDP-2,3-bis(3-hydroxytetradecanoyl)glucosamine → H+ + Lipid A Disaccharide + UDP  (cytosol)
   Genes: Bacteroides_fragilis_BOB25__.RAST.CDS.3334 or Bacteroides_fragilis_BOB25__.RAST.CDS.693
   MetaNetX MNXR55674

29. Tetraacyldisaccharide 4kinase (TDSK), EC 2.7.1.130
   ATP + Lipid A Disaccharide → ADP + H+ + 2,3,23-Tetrakis(beta-hydroxymyristoyl)-D-glucosaminyl-1,6-beta-D-glucosamine 1,4-bisphosphate  (cytosol)
   Genes: Bacteroides_fragilis_BOB25__.RAST.CDS.3347
   MetaNetX MNXR5010

30. UDP-sugar hydrolase (USHD), EC 3.6.1.45
   H2O + UDP-2,3-bis(3-hydroxytetradecanoyl)glucosamine → 2 H+ + 2,3-Bis(3-hydroxytetradecanoyl)-beta-D-glucosaminyl 1-phosphate + UMP  (cytosol)
   Genes: Bacteroides_fragilis_BOB25__.RAST.CDS.361
   MetaNetX MNXR5314

Genes: Bacteroides_fragilis_BOB25__.RAST.CDS.3730, Bacteroides_fragilis_BOB25__.RAST.CDS.2086, Bacteroides_fragilis_BOB25__.RAST.CDS.3174, Bacteroides_fragilis_BOB25__.RAST.CDS.937, Bacteroides_fragilis_BOB25__.RAST.CDS.3334, Bacteroides_fragilis_BOB25__.RAST.CDS.693, Bacteroides_fragilis_BOB25__.RAST.CDS.1217, Bacteroides_fragilis_BOB25__.RAST.CDS.2056, Bacteroides_fragilis_BOB25__.RAST.CDS.1694, Bacteroides_fragilis_BOB25__.RAST.CDS.3347, Bacteroides_fragilis_BOB25__.RAST.CDS.823, Bacteroides_fragilis_BOB25__.RAST.CDS.361